Folate biosynthesis - Klebsiella pneumoniae subsp. pneumoniae KPNIH30
KEGG pathway kpw00790
Organism: Klebsiella pneumoniae subsp. pneumoniae KPNIH30 (Prokaryotes > Bacteria > Enterobacteria > Klebsiella)
Genes are placed on KEGG's reference pathway by orthology. The organism may not use every step.
Class: Metabolism > Metabolism of cofactors and vitamins

Tetrahydrofolate biosynthesis, GTP => THF (module M00126, complete in this genome):
1) GTP => Formamidopyrimidine nucleoside triphosphate. GTP + H2O <=> Formamidopyrimidine nucleoside triphosphate (R00428, EC 3.5.4.16). Catalysed by GTP cyclohydrolase IA: folE (KPNIH30_18460).
2) Formamidopyrimidine nucleoside triphosphate => 2,5-Diaminopyrimidine nucleoside triphosphate. Formamidopyrimidine nucleoside triphosphate + H2O <=> 2,5-Diaminopyrimidine nucleoside triphosphate + Formate (R05046, EC 3.5.4.16). Catalysed by GTP cyclohydrolase IA: folE.
3) 2,5-Diaminopyrimidine nucleoside triphosphate <=> 2,5-Diamino-6-(5'-triphosphoryl-3',4'-trihydroxy-2'-oxopentyl)-amino-4-oxopyrimidine (R05048, EC 3.5.4.16). Catalysed by GTP cyclohydrolase IA: folE.
4) 2,5-Diamino-6-(5'-triphosphoryl-3',4'-trihydroxy-2'-oxopentyl)-amino-4-oxopyrimidine => 7,8-Dihydroneopterin 3'-triphosphate. 7,8-Dihydroneopterin 3'-triphosphate + H2O <=> 2,5-Diamino-6-(5'-triphosphoryl-3',4'-trihydroxy-2'-oxopentyl)-amino-4-oxopyrimidine (R04639, EC 3.5.4.16). Catalysed by GTP cyclohydrolase IA: folE.
5) 7,8-Dihydroneopterin 3'-triphosphate => Dihydroneopterin phosphate. 7,8-Dihydroneopterin 3'-triphosphate + H2O <=> Dihydroneopterin phosphate + Diphosphate (R04638, EC 3.6.1.67). Catalysed by dihydroneopterin triphosphate diphosphatase: nudB (KPNIH30_17215).
6) Dihydroneopterin phosphate => 7,8-Dihydroneopterin. Reaction R04621. No gene is listed for this step.
  Alternative to steps 5-6: 7,8-Dihydroneopterin 3'-triphosphate => 7,8-Dihydroneopterin. 7,8-Dihydroneopterin 3'-triphosphate + 3 H2O <=> 7,8-Dihydroneopterin + 3 Orthophosphate (R04620, EC 3.1.3.1). Catalysed by alkaline phosphatase: KPNIH30_05505.
7) 7,8-Dihydroneopterin => 6-(Hydroxymethyl)-7,8-dihydropterin. 7,8-Dihydroneopterin <=> Glycolaldehyde + 6-(Hydroxymethyl)-7,8-dihydropterin (R03504, EC 4.1.2.25). Catalysed by 7,8-dihydroneopterin aldolase/epimerase/oxygenase: folB (KPNIH30_23120).
8) 6-(Hydroxymethyl)-7,8-dihydropterin => 6-Hydroxymethyl-7,8-dihydropterin diphosphate. ATP + 6-(Hydroxymethyl)-7,8-dihydropterin <=> AMP + 6-Hydroxymethyl-7,8-dihydropterin diphosphate (R03503, EC 2.7.6.3). Catalysed by 2-amino-4-hydroxy-6-hydroxymethyldihydropteridine diphosphokinase: KPNIH30_04590.
9) From the product of step 7: 6-(Hydroxymethyl)-7,8-dihydropterin => Dihydropteroate. 6-(Hydroxymethyl)-7,8-dihydropterin + 4-Aminobenzoate <=> Dihydropteroate + H2O (R03066, EC 2.5.1.15). Catalysed by dihydropteroate synthase: folP (KPNIH30_23805); dihydropteroate synthase type 1: KPNIH30_26940.
10) From the product of step 8: 6-Hydroxymethyl-7,8-dihydropterin diphosphate => Dihydropteroate. 6-Hydroxymethyl-7,8-dihydropterin diphosphate + 4-Aminobenzoate <=> Diphosphate + Dihydropteroate (R03067, EC 2.5.1.15). Catalysed by dihydropteroate synthase: folP; dihydropteroate synthase type 1: KPNIH30_26940.
11) Dihydropteroate => Dihydrofolate. ATP + Dihydropteroate + L-Glutamate <=> ADP + Orthophosphate + Dihydrofolate (R02237, EC 6.3.2.12, 6.3.2.17). Catalysed by dihydrofolate synthase / folylpolyglutamate synthase: KPNIH30_19060.
12) Dihydrofolate <=> Tetrahydrofolate. Tetrahydrofolate + NAD+ <=> Dihydrofolate + NADH + H+ (R00936, EC 1.5.1.3). Catalysed by dihydrofolate reductase: folA (KPNIH30_04050); dihydromonapterin reductase / dihydrofolate reductase: KPNIH30_12595; dihydrofolate reductase (trimethoprim resistance protein): KPNIH30_26920. Alternatively: Tetrahydrofolate + NADP+ <=> Dihydrofolate + NADPH + H+ (R00939, EC 1.5.1.3). Catalysed by dihydrofolate reductase: folA; dihydromonapterin reductase / dihydrofolate reductase: KPNIH30_12595; dihydrofolate reductase (trimethoprim resistance protein): KPNIH30_26920.

PreQ1 biosynthesis, GTP => 7-Aminomethyl-7-deazaguanine (module M00988, complete in this genome):
1) GTP => Formamidopyrimidine nucleoside triphosphate. Reaction R00428 (folE), as in step 1 of module M00126.
2) Formamidopyrimidine nucleoside triphosphate => 2,5-Diaminopyrimidine nucleoside triphosphate. Reaction R05046 (folE), as in step 2 of module M00126.
3) 2,5-Diaminopyrimidine nucleoside triphosphate => 2,5-Diamino-6-(5'-triphosphoryl-3',4'-trihydroxy-2'-oxopentyl)-amino-4-oxopyrimidine. Reaction R05048 (folE), as in step 3 of module M00126.
4) 2,5-Diamino-6-(5'-triphosphoryl-3',4'-trihydroxy-2'-oxopentyl)-amino-4-oxopyrimidine => 7,8-Dihydroneopterin 3'-triphosphate. Reaction R04639 (folE), as in step 4 of module M00126.
5) 7,8-Dihydroneopterin 3'-triphosphate => 6-Carboxy-5,6,7,8-tetrahydropterin. 7,8-Dihydroneopterin 3'-triphosphate + H2O <=> 6-Carboxy-5,6,7,8-tetrahydropterin + Acetaldehyde + Triphosphate (R09959, EC 4.1.2.50). Catalysed by 6-pyruvoyltetrahydropterin/6-carboxytetrahydropterin synthase: KPNIH30_21090.
6) 6-Carboxy-5,6,7,8-tetrahydropterin => 7-Carboxy-7-carbaguanine. 6-Carboxy-5,6,7,8-tetrahydropterin <=> 7-Carboxy-7-carbaguanine + Ammonia (R10002, EC 4.3.99.3). Catalysed by 7-carboxy-7-deazaguanine synthase: KPNIH30_21095.
7) 7-Carboxy-7-carbaguanine => 7-Cyano-7-carbaguanine. 2 ATP + Ammonia + 7-Carboxy-7-carbaguanine <=> 2 AMP + 2 Diphosphate + 7-Cyano-7-carbaguanine (R09978, EC 6.3.4.20). Catalysed by 7-cyano-7-deazaguanine synthase: KPNIH30_05910.
8) 7-Cyano-7-carbaguanine => 7-Aminomethyl-7-carbaguanine. 7-Aminomethyl-7-carbaguanine + 2 NADP+ <=> 7-Cyano-7-carbaguanine + 2 NADPH + 2 H+ (R07605, EC 1.7.1.13). Catalysed by 7-cyano-7-deazaguanine reductase: queF (KPNIH30_21180).

Molybdenum cofactor biosynthesis, GTP => molybdenum cofactor (module M00880, complete in this genome):
1) GTP => (8S)-3',8-Cyclo-7,8-dihydroguanosine 5'-triphosphate. GTP + S-Adenosyl-L-methionine + Reduced acceptor <=> (8S)-3',8-Cyclo-7,8-dihydroguanosine 5'-triphosphate + 5'-Deoxyadenosine + L-Methionine + Acceptor (R09394, EC 4.1.99.22). Catalysed by GTP 3',8-cyclase: moaA (KPNIH30_08440).
2) (8S)-3',8-Cyclo-7,8-dihydroguanosine 5'-triphosphate => Precursor Z. (8S)-3',8-Cyclo-7,8-dihydroguanosine 5'-triphosphate + H2O <=> Precursor Z + Diphosphate (R11372, EC 4.6.1.17). Catalysed by cyclic pyranopterin monophosphate synthase: moaC (KPNIH30_08450).
3) Precursor Z => Molybdopterin. Precursor Z + 2 Thiocarboxy-[sulfur-carrier protein] <=> Molybdopterin + 2 Sulfur-carrier protein (R09395, EC 2.8.1.12). Catalysed by molybdopterin synthase catalytic subunit: moaE (KPNIH30_08460).
4) Molybdopterin => Adenylated molybdopterin. ATP + Molybdopterin <=> Diphosphate + Adenylated molybdopterin (R09726, EC 2.7.7.75). Catalysed by molybdopterin adenylyltransferase: KPNIH30_08445; molybdopterin adenylyltransferase: mogA (KPNIH30_03855).
5) Adenylated molybdopterin => Molybdoenzyme molybdenum cofactor. Adenylated molybdopterin + Molybdate <=> Molybdoenzyme molybdenum cofactor + AMP + H2O (R09735, EC 2.10.1.1). Catalysed by molybdopterin molybdotransferase: KPNIH30_08715.

Further reactions:
  GTP => 2,5-Diamino-6-(5-phospho-D-ribosylamino)pyrimidin-4(3H)-one. GTP + 4 H2O <=> Formate + 2,5-Diamino-6-(5-phospho-D-ribosylamino)pyrimidin-4(3H)-one + 2 Orthophosphate (R00425, EC 3.5.4.25). Catalysed by GTP cyclohydrolase II: ribA (KPNIH30_11365).
  7,8-Dihydroneopterin 3'-triphosphate => 6-Pyruvoyltetrahydropterin. 7,8-Dihydroneopterin 3'-triphosphate <=> 6-Pyruvoyltetrahydropterin + Triphosphate (R04286, EC 4.2.3.12). Catalysed by 6-pyruvoyltetrahydropterin/6-carboxytetrahydropterin synthase: KPNIH30_21090.
  7,8-Dihydroneopterin 3'-triphosphate <=> 7,8-Dihydromonapterin 3'-triphosphate (R11082, EC 5.1.99.7). Catalysed by D-erythro-7,8-dihydroneopterin triphosphate epimerase: folX (KPNIH30_18990).
  7,8-Dihydroneopterin => 7,8-Dihydroxanthopterin. 7,8-Dihydroneopterin + Oxygen <=> 7,8-Dihydroxanthopterin + Formate + Glycolaldehyde (R11037, EC 1.13.11.81). Catalysed by 7,8-dihydroneopterin aldolase/epimerase/oxygenase: folB.
  7,8-Dihydroneopterin <=> 7,8-Dihydromonapterin (R11073, EC 5.1.99.8). Catalysed by 7,8-dihydroneopterin aldolase/epimerase/oxygenase: folB.
  7,8-Dihydromonapterin => 5,6,7,8-Tetrahydromonapterin. 5,6,7,8-Tetrahydromonapterin + NADP+ <=> 7,8-Dihydromonapterin + NADPH + H+ (R11019, EC 1.5.1.50). Catalysed by dihydromonapterin reductase / dihydrofolate reductase: KPNIH30_12595.
  Dihydrofolate <=> Folate. Dihydrofolate + NAD+ <=> Folate + NADH + H+ (R02235, EC 1.5.1.3). Catalysed by dihydrofolate reductase: folA; dihydrofolate reductase (trimethoprim resistance protein): KPNIH30_26920.
  Folate => Tetrahydrofolate. Tetrahydrofolate + 2 NAD+ <=> Folate + 2 NADH + 2 H+ (R00937, EC 1.5.1.3). Catalysed by dihydrofolate reductase: folA; dihydrofolate reductase (trimethoprim resistance protein): KPNIH30_26920.
  Tetrahydrofolate <=> THF-L-glutamate. ATP + Tetrahydrofolate + L-Glutamate <=> ADP + Orthophosphate + THF-L-glutamate (R00942, EC 6.3.2.17). Catalysed by dihydrofolate synthase / folylpolyglutamate synthase: KPNIH30_19060.
  Folate => Tetrahydrofolate. Tetrahydrofolate + 2 NADP+ <=> Folate + 2 NADPH + 2 H+ (R00940, EC 1.5.1.3). Catalysed by dihydrofolate reductase: folA; dihydrofolate reductase (trimethoprim resistance protein): KPNIH30_26920.
  Dihydrofolate <=> Folate. Dihydrofolate + NADP+ <=> Folate + NADPH + H+ (R02236, EC 1.5.1.3). Catalysed by dihydrofolate reductase: folA; dihydrofolate reductase (trimethoprim resistance protein): KPNIH30_26920.
  7,8-Dihydrobiopterin => Tetrahydrobiopterin. Tetrahydrobiopterin + NADP+ <=> 7,8-Dihydrobiopterin + NADPH + H+ (R11765, EC 1.5.1.3). Catalysed by dihydrofolate reductase: folA.
  Molybdoenzyme molybdenum cofactor => Guanylyl molybdenum cofactor. Molybdoenzyme molybdenum cofactor + GTP <=> Guanylyl molybdenum cofactor + Diphosphate (R11581, EC 2.7.7.77). Catalysed by molybdenum cofactor guanylyltransferase: mobA (KPNIH30_00100).
  Chorismate => 4-Amino-4-deoxychorismate. Chorismate + L-Glutamine <=> 4-Amino-4-deoxychorismate + L-Glutamate (R01716, EC 2.6.1.85). Catalysed by para-aminobenzoate synthetase component II: KPNIH30_24690; para-aminobenzoate synthetase component I: pabB (KPNIH30_16935).
  4-Amino-4-deoxychorismate => 4-Aminobenzoate. 4-Amino-4-deoxychorismate <=> 4-Aminobenzoate + Pyruvate (R05553, EC 4.1.3.38). Catalysed by 4-amino-4-deoxychorismate lyase: KPNIH30_10370.
  THF-polyglutamate <=> THF-polyglutamate. ATP + THF-polyglutamate(n) + L-Glutamate <=> ADP + Orthophosphate + THF-polyglutamate(n+1) (R04241, EC 6.3.2.17). Catalysed by dihydrofolate synthase / folylpolyglutamate synthase: KPNIH30_19060.

Compounds on the reference map, across all species:
GTP; Tetrahydrofolate; 5-Phospho-alpha-D-ribose 1-diphosphate; 4-Hydroxybenzoate; Chorismate; Glycolaldehyde; Dihydrobiopterin; Tetrahydrobiopterin; Dihydrofolate; Folate; 4-Aminobenzoate; Sepiapterin; Dihydropteroate; 5,6,7,8-Tetrahydromethanopterin; 6-(Hydroxymethyl)-7,8-dihydropterin; 2,5-Diamino-6-(5-phospho-D-ribosylamino)pyrimidin-4(3H)-one; Pyrimidodiazepine; 7,8-Dihydrobiopterin; THF-polyglutamate; 6-Pyruvoyltetrahydropterin; 6-Lactoyl-5,6,7,8-tetrahydropterin; 6-Hydroxymethyl-7,8-dihydropterin diphosphate; 7,8-Dihydroneopterin; 7,8-Dihydroneopterin 3'-triphosphate; Formamidopyrimidine nucleoside triphosphate; 2,5-Diaminopyrimidine nucleoside triphosphate; Molybdopterin; Dihydroneopterin phosphate; Neopterin; 7,8-Dihydromethanopterin; 2,5-Diamino-6-(5'-triphosphoryl-3',4'-trihydroxy-2'-oxopentyl)-amino-4-oxopyrimidine; Biopterin; THF-L-glutamate; 4-Amino-4-deoxychorismate; 4a-Hydroxytetrahydrobiopterin; 7-Cyano-7-carbaguanine; 7-Aminomethyl-7-carbaguanine; Molybdoenzyme molybdenum cofactor; Precursor Z; Tetrahydrosarcinapterin; Adenylated molybdopterin; Guanylyl molybdenum cofactor; 6-Carboxy-5,6,7,8-tetrahydropterin; 7-Carboxy-7-carbaguanine; L-threo-Tetrahydrobiopterin; 4-(beta-D-Ribofuranosyl)aniline 5'-phosphate; N-[(7,8-Dihydropterin-6-yl)methyl]-4-(beta-D-ribofuranosyl)aniline 5'-phosphate; 7,8-Dihydroneopterin 2'-phosphate; 7,8-Dihydroneopterin 2',3'-cyclic phosphate; 5,6,7,8-Tetrahydromonapterin; 7,8-Dihydromonapterin; 7,8-Dihydroxanthopterin; 7,8-Dihydromonapterin 3'-triphosphate; 4-(beta-D-Ribofuranosyl)phenol 5'-phosphate; (8S)-3',8-Cyclo-7,8-dihydroguanosine 5'-triphosphate; Cytidylyl molybdenum cofactor; Thio-molybdenum cofactor; 6-(1'-Hydroxy-2'-oxopropyl)-tetrahydropterin

Modules complete in this genome:
  Tetrahydrofolate biosynthesis, GTP => THF (M00126)
  Molybdenum cofactor biosynthesis, GTP => molybdenum cofactor (M00880)
  PreQ1 biosynthesis, GTP => 7-Aminomethyl-7-deazaguanine (M00988)

Related pathways:
  Purine metabolism; Benzoate degradation; Phenylalanine, tyrosine and tryptophan biosynthesis; One carbon pool by folate; Methane metabolism
